One subsystem of Photobacterium_phosphoreum_MAG_01__testmultiplegenomes_RAST_fbamodel_SEED_model (TheMEMOLab/SalmonMicrobialGenomeAtlas_SMGA), a genome-scale metabolic model of Photobacterium phosphoreum: 3 reactions and 2 genes.
The model file names no subsystems; reactions are grouped by the subsystem or pathway that their identifiers have in BiGG, VMH, KEGG or MetaCyc, so a group may be only a fragment of its pathway.

1. Biotin:CoA ligase (AMP-forming), EC 6.2.1.11, 6.3.4.10, 6.3.4.11
   ATP + BIOT → PPi + Biotinyl-5-AMP  (cytosol_0)
   Genes: Photobacterium_phosphoreum_MAG_01__testmultiplegenomes.RAST.CDS.474

2. Biotinyl-5'-AMP:apo-[carboxylase] ligase (AMP-forming), EC 6.3.4.10, 6.3.4.11, 6.3.4.15
   Biotinyl-5-AMP + Apo-[carboxylase] ⇌ AMP + H+ + Holo-[carboxylase]  (cytosol_0)
   Genes: Photobacterium_phosphoreum_MAG_01__testmultiplegenomes.RAST.CDS.474

3. pimelyl acyl carrier protein methyl ester hydrolase, EC 3.1.1.85
   H2O + O-[S-(6-methoxycarbonylhexanoyl)pantetheine-4'-phosphoryl]-L-serine(1-) residue ⇌ Methanol + 7-Hydroxy-7-oxoheptanoyl-[acyl-carrier protein]  (cytosol_0)
   Genes: Photobacterium_phosphoreum_MAG_01__testmultiplegenomes.RAST.CDS.120

Subsystem: Biotin metabolism